Organism: Ahniella affigens. Proteins placed by automatic annotation (unreviewed entries).

Member: lipid IVA 3-deoxy-D-manno-octulosonic acid transferase (EC 2.4.99.12). Genes: C7S18_07600 (A0A2P1PYW3)
  lipid IVA (E. coli) + CMP-3-deoxy-beta-D-manno-octulosonate = alpha-Kdo-(2->6)-lipid IVA (E. coli) + CMP + H(+) [RHEA:28066]
Member: 3-deoxy-D-manno-octulosonic acid kinase (EC 2.7.1.166). Genes: kdkA (C7S18_14055, A0A2P1PTS0)
  an alpha-Kdo-(2->6)-lipid IVA + ATP = a 4-O-phospho-alpha-Kdo-(2->6)-lipid IVA + ADP + H(+) [RHEA:74271]

Pathway: LPS core biosynthesis (bacterial outer membrane biogenesis) in Ahniella affigens.
